Fatty acid activation in Geodermatophilus africanus DSM 45422
Subsystem of EMBL GEMs Geodermatophilus africanus DSM 45422, a genome-scale metabolic model of Geodermatophilus africanus DSM 45422. It holds 3 reactions and 6 genes.
The model file names no subsystems; reactions are grouped by the subsystem or pathway that their identifiers have in BiGG, VMH, KEGG or MetaCyc, so a group may be only a fragment of its pathway.

reaction | equation | compartment | EC | gene rule | PMID
FACOAL160: Fatty acid  CoA ligase  hexadecanoate | ATP + Coenzyme A + Hexadecanoate (n-C16:0) => AMP + Palmitoyl-CoA (n-C16:0CoA) + Diphosphate | cytosol | 6.2.1.3 | WP_091152667.1 or WP_091153934.1 or WP_091155296.1 or WP_091159518.1 or WP_091159800.1 or WP_091160924.1 | -
FACOAL161: Fatty acid  CoA ligase  hexadecenoate | ATP + Coenzyme A + Hexadecenoate (n-C16:1) => AMP + Hexadecenoyl-CoA (n-C16:1CoA) + Diphosphate | cytosol | - | WP_091152667.1 or WP_091153934.1 or WP_091159518.1 or WP_091159800.1 | -
FACOAL181: Fatty acid  CoA ligase  octadecenoate | ATP + Coenzyme A + Octadecenoate (n-C18:1) => AMP + Octadecenoyl-CoA (n-C18:1CoA) + Diphosphate | cytosol | - | WP_091152667.1 or WP_091153934.1 or WP_091159518.1 or WP_091159800.1 | -

Genes: WP_091152667.1, WP_091153934.1, WP_091155296.1, WP_091159518.1, WP_091159800.1, WP_091160924.1